# Fatty acid degradation - Halocatena salina
KEGG pathway haad00071
Organism: Halocatena salina (Prokaryotes > Archaea > Methanobacteriota > Halocatena)
The steps and any description are KEGG's general ones. This genome's genes are matched to them by orthology.
Class: Metabolism > Lipid metabolism

beta-Oxidation (module M00087, partly present):
Step 1: Palmitoyl-CoA => trans-Hexadec-2-enoyl-CoA. Palmitoyl-CoA + FAD <=> trans-Hexadec-2-enoyl-CoA + FADH2 (R01279, EC 1.3.8.7). Catalysed by acyl-CoA dehydrogenase: MW046_00105, MW046_14705, MW046_17765.
Step 2: trans-Hexadec-2-enoyl-CoA <=> (S)-3-Hydroxyhexadecanoyl-CoA. Reaction R04738. No gene is listed for this step.
Step 3: (S)-3-Hydroxyhexadecanoyl-CoA <=> 3-Oxopalmitoyl-CoA. Reaction R04737. No gene is listed for this step.
Step 4: 3-Oxopalmitoyl-CoA <=> Tetradecanoyl-CoA + Acetyl-CoA. Tetradecanoyl-CoA + Acetyl-CoA <=> CoA + 3-Oxopalmitoyl-CoA (R03991, EC 2.3.1.16). Catalysed by acetyl-CoA acyltransferase: MW046_02375, MW046_09915.
Step 5: Tetradecanoyl-CoA => trans-Tetradec-2-enoyl-CoA. Tetradecanoyl-CoA + FAD <=> trans-Tetradec-2-enoyl-CoA + FADH2 (R03990, EC 1.3.8.7). Catalysed by acyl-CoA dehydrogenase: MW046_00105, MW046_14705, MW046_17765.
Step 6: trans-Tetradec-2-enoyl-CoA <=> (S)-3-Hydroxytetradecanoyl-CoA. Reaction R04740. No gene is listed for this step.
Step 7: (S)-3-Hydroxytetradecanoyl-CoA <=> 3-Oxotetradecanoyl-CoA. Reaction R04739. No gene is listed for this step.
Step 8: 3-Oxotetradecanoyl-CoA <=> Lauroyl-CoA + Acetyl-CoA. Lauroyl-CoA + Acetyl-CoA <=> CoA + 3-Oxotetradecanoyl-CoA (R03858, EC 2.3.1.16). Catalysed by acetyl-CoA acyltransferase: MW046_02375, MW046_09915.
Step 9: Lauroyl-CoA => 2-trans-Dodecenoyl-CoA. Lauroyl-CoA + FAD <=> 2-trans-Dodecenoyl-CoA + FADH2 (R03857, EC 1.3.8.7). Catalysed by acyl-CoA dehydrogenase: MW046_00105, MW046_14705, MW046_17765.
Step 10: 2-trans-Dodecenoyl-CoA <=> (S)-3-Hydroxydodecanoyl-CoA. Reaction R04170. No gene is listed for this step.
Step 11: (S)-3-Hydroxydodecanoyl-CoA <=> 3-Oxododecanoyl-CoA. Reaction R04741. No gene is listed for this step.
Step 12: 3-Oxododecanoyl-CoA <=> Decanoyl-CoA + Acetyl-CoA. Decanoyl-CoA + Acetyl-CoA <=> CoA + 3-Oxododecanoyl-CoA (R04742, EC 2.3.1.16). Catalysed by acetyl-CoA acyltransferase: MW046_02375, MW046_09915.
Step 13: Decanoyl-CoA => trans-Dec-2-enoyl-CoA. Decanoyl-CoA + FAD <=> trans-Dec-2-enoyl-CoA + FADH2 (R04754, EC 1.3.8.7). Catalysed by acyl-CoA dehydrogenase: MW046_00105, MW046_14705, MW046_17765.
Step 14: trans-Dec-2-enoyl-CoA <=> (S)-Hydroxydecanoyl-CoA. Reaction R04744. No gene is listed for this step.
Step 15: (S)-Hydroxydecanoyl-CoA <=> 3-Oxodecanoyl-CoA. Reaction R04743. No gene is listed for this step.
Step 16: 3-Oxodecanoyl-CoA <=> Octanoyl-CoA + Acetyl-CoA. Octanoyl-CoA + Acetyl-CoA <=> CoA + 3-Oxodecanoyl-CoA (R03778, EC 2.3.1.16). Catalysed by acetyl-CoA acyltransferase: MW046_02375, MW046_09915.
Step 17: Octanoyl-CoA => trans-Oct-2-enoyl-CoA. Octanoyl-CoA + FAD <=> trans-Oct-2-enoyl-CoA + FADH2 (R03777, EC 1.3.8.7). Catalysed by acyl-CoA dehydrogenase: MW046_00105, MW046_14705, MW046_17765.
Step 18: trans-Oct-2-enoyl-CoA <=> (S)-3-Hydroxyoctanoyl-CoA. Reaction R04746. No gene is listed for this step.
Step 19: (S)-3-Hydroxyoctanoyl-CoA <=> 3-Oxooctanoyl-CoA. Reaction R04745. No gene is listed for this step.
Step 20: 3-Oxooctanoyl-CoA <=> Hexanoyl-CoA + Acetyl-CoA. Hexanoyl-CoA + Acetyl-CoA <=> CoA + 3-Oxooctanoyl-CoA (R04747, EC 2.3.1.16). Catalysed by acetyl-CoA acyltransferase: MW046_02375, MW046_09915.
Step 21: Hexanoyl-CoA => trans-Hex-2-enoyl-CoA. Hexanoyl-CoA + FAD <=> trans-Hex-2-enoyl-CoA + FADH2 (R04751, EC 1.3.8.7). Catalysed by acyl-CoA dehydrogenase: MW046_00105, MW046_14705, MW046_17765.
Step 22: trans-Hex-2-enoyl-CoA <=> (S)-Hydroxyhexanoyl-CoA. Reaction R04749. No gene is listed for this step.
Step 23: (S)-Hydroxyhexanoyl-CoA <=> 3-Oxohexanoyl-CoA. Reaction R04748. No gene is listed for this step.
Step 24: 3-Oxohexanoyl-CoA <=> Butanoyl-CoA + Acetyl-CoA. Acetyl-CoA + Butanoyl-CoA <=> CoA + 3-Oxohexanoyl-CoA (R01177, EC 2.3.1.16, 2.3.1.9). Catalysed by acetyl-CoA C-acetyltransferase: MW046_01435, MW046_02010, MW046_04430; acetyl-CoA acyltransferase: MW046_02375, MW046_09915.
Step 25: Butanoyl-CoA => Crotonoyl-CoA. Butanoyl-CoA + FAD <=> FADH2 + Crotonoyl-CoA (R01175, EC 1.3.8.7). Catalysed by acyl-CoA dehydrogenase: MW046_00105, MW046_14705, MW046_17765.
Step 26: Crotonoyl-CoA <=> (S)-3-Hydroxybutanoyl-CoA. Reaction R03026. No gene is listed for this step.
Step 27: (S)-3-Hydroxybutanoyl-CoA <=> Acetoacetyl-CoA. Reaction R01975. No gene is listed for this step.
Step 28: Acetoacetyl-CoA <=> Acetyl-CoA. 2 Acetyl-CoA <=> CoA + Acetoacetyl-CoA (R00238, EC 2.3.1.16, 2.3.1.9). Catalysed by acetyl-CoA C-acetyltransferase: MW046_01435, MW046_02010, MW046_04430; acetyl-CoA acyltransferase: MW046_02375, MW046_09915.

Further reactions:
  Hexadecanoic acid <=> Palmitoyl-CoA. ATP + Hexadecanoic acid + CoA <=> AMP + Palmitoyl-CoA + Diphosphate (R01280, EC 6.2.1.3). Catalysed by long-chain-fatty-acid---CoA ligase: MW046_00100, MW046_02320, MW046_05220, MW046_11190, MW046_13115, MW046_14665, MW046_14740.
  Glutaryl-CoA => Crotonoyl-CoA. Glutaryl-CoA + FAD <=> FADH2 + Crotonoyl-CoA + CO2 (R02487, EC 1.3.8.6). Catalysed by glutaryl-CoA dehydrogenase: MW046_08465.
  Primary alcohol <=> Aldehyde. Primary alcohol + NAD+ <=> Aldehyde + NADH + H+ (R00623, EC 1.1.1.1). Catalysed by alcohol dehydrogenase: MW046_08885; alcohol dehydrogenase, propanol-preferring: MW046_04620.
  Aldehyde <=> Fatty acid. Aldehyde + NAD+ + H2O <=> Fatty acid + NADH + H+ (R00631, EC 1.2.1.3). Catalysed by aldehyde dehydrogenase (NAD+): MW046_09770, MW046_09775, MW046_10220, MW046_13800, MW046_15215, MW046_18255.

Modules complete in this genome:
  beta-Oxidation, acyl-CoA synthesis (M00086)
